Organism: Salinihabitans flavidus. Proteins placed by automatic annotation (unreviewed entries).

Sub-pathway: (S)-dihydroorotate from bicarbonate
Step 1 of 3: carbamoyl-phosphate synthase (glutamine-hydrolyzing) (EC 6.3.5.5); glutaminase (EC 3.5.1.2). Genes: carA (SAMN04490248_10144, A0A1H8L914)
  hydrogencarbonate + L-glutamine + 2 ATP + H2O = carbamoyl phosphate + L-glutamate + 2 ADP + phosphate + 2 H(+) [RHEA:18633]
  L-glutamine + H2O = L-glutamate + NH4(+) [RHEA:15889]
Step 1 of 3: carbamoyl-phosphate synthase (glutamine-hydrolyzing) (EC 6.3.5.5); carbamoyl-phosphate synthase (ammonia) (EC 6.3.4.16). Genes: carB (SAMN04490248_10721, A0A1H8QRU0)
  hydrogencarbonate + L-glutamine + 2 ATP + H2O = carbamoyl phosphate + L-glutamate + 2 ADP + phosphate + 2 H(+) [RHEA:18633]
  hydrogencarbonate + NH4(+) + 2 ATP = carbamoyl phosphate + 2 ADP + phosphate + 2 H(+) [RHEA:18029]
Step 2 of 3: aspartate carbamoyltransferase (EC 2.1.3.2). Genes: pyrB (SAMN04490248_11142, A0A1H8S827)
  carbamoyl phosphate + L-aspartate = N-carbamoyl-L-aspartate + phosphate + H(+) [RHEA:20013]
Step 3 of 3: dihydroorotase (EC 3.5.2.3). Genes: pyrC (SAMN04490248_11954, A0A1H8UCQ6)
  (S)-dihydroorotate + H2O = N-carbamoyl-L-aspartate + H(+) [RHEA:24296]

Sub-pathway: orotate from (S)-dihydroorotate (quinone route)
Step 1 of 1: dihydroorotate dehydrogenase (quinone) (EC 1.3.5.2). Genes: SAMN04490248_102154 (A0A1H8MLY2)
  (S)-dihydroorotate + a quinone = orotate + a quinol [RHEA:30187]

Sub-pathway: UMP from orotate
Step 1 of 2: orotate phosphoribosyltransferase (EC 2.4.2.10). Genes: pyrE (SAMN04490248_11955, A0A1H8UD53)
  orotidine 5'-phosphate + diphosphate = orotate + 5-phospho-alpha-D-ribose 1-diphosphate [RHEA:10380]
Step 2 of 2: orotidine-5'-phosphate decarboxylase (EC 4.1.1.23). Genes: SAMN04490248_11014 (A0A1H8RWB9)
  orotidine 5'-phosphate + H(+) = UMP + CO2 [RHEA:11596]

Pathway: UMP biosynthesis via de novo pathway (pyrimidine metabolism) in Salinihabitans flavidus.
